# Cysteine and methionine metabolism - Rhizobium etli bv. mimosae Mim1
KEGG pathway rel00270
Organism: Rhizobium etli bv. mimosae Mim1 (Prokaryotes > Bacteria > Alphaproteobacteria > Rhizobium)
Genes are placed on KEGG's reference pathway by orthology. The organism may not use every step.
Class: Metabolism > Amino acid metabolism

Cysteine and methionine are sulfur-containing amino acids. Cysteine is synthesized from serine through different pathways in different organism groups. In bacteria and plants, cysteine is converted from serine (via acetylserine) by transfer of hydrogen sulfide. In animals, methionine-derived homocysteine is used as sulfur source and its condensation product with serine (cystathionine) is converted to cysteine. Cysteine is metabolized to pyruvate in multiple routes. Methionine is an essential amino acid, which animals cannot synthesize. In bacteria and plants, methionine is synthesized from aspartate. S-Adenosylmethionine (SAM), synthesized from methionine and ATP, is a methyl group donor in many important transfer reactions including DNA methylation for regulation of gene expression. SAM may also be used to regenerate methionine in the methionine salvage pathway.

Cysteine biosynthesis, serine => cysteine (module M00021, complete in this genome)
(1) L-Serine <=> O-Acetyl-L-serine. L-Serine + Acetyl-CoA <=> O-Acetyl-L-serine + CoA (R00586, EC 2.3.1.30). Catalysed by serine O-acetyltransferase: cysE-2 (REMIM1_CH03703), cysE-1 (REMIM1_CH01960).
(2) O-Acetyl-L-serine + Hydrogen sulfide => L-Cysteine. O-Acetyl-L-serine + Hydrogen sulfide <=> L-Cysteine + Acetate (R00897, EC 2.5.1.47). Catalysed by cysteine synthase: cysK (REMIM1_CH00328), cysB (REMIM1_CH01819).

Methionine biosynthesis, aspartate => homoserine => methionine (module M00017, partly present)
(1) L-Aspartate => 4-Phospho-L-aspartate. ATP + L-Aspartate <=> ADP + 4-Phospho-L-aspartate (R00480, EC 2.7.2.4). Catalysed by aspartate kinase: lysC (REMIM1_CH03840), REMIM1_PE00375.
(2) 4-Phospho-L-aspartate => L-Aspartate 4-semialdehyde. L-Aspartate 4-semialdehyde + Orthophosphate + NADP+ <=> 4-Phospho-L-aspartate + NADPH + H+ (R02291, EC 1.2.1.11). Catalysed by aspartate-semialdehyde dehydrogenase: asd (REMIM1_CH04217).
(3) L-Aspartate 4-semialdehyde <=> L-Homoserine. L-Homoserine + NAD+ <=> L-Aspartate 4-semialdehyde + NADH + H+ (R01773, EC 1.1.1.3). Catalysed by homoserine dehydrogenase: hom (REMIM1_CH01931). Alternatively: L-Homoserine + NADP+ <=> L-Aspartate 4-semialdehyde + NADPH + H+ (R01775, EC 1.1.1.3). Catalysed by homoserine dehydrogenase: hom.
(4) L-Homoserine <=> O-Succinyl-L-homoserine. Succinyl-CoA + L-Homoserine <=> CoA + O-Succinyl-L-homoserine (R01777, EC 2.3.1.46). Catalysed by homoserine O-succinyltransferase/O-acetyltransferase: metA (REMIM1_CH04131).
(5) O-Succinyl-L-homoserine => L-Cystathionine. Reaction R03260. No gene is listed for this step.
(6) From the product of step 3: L-Homoserine => O-Phospho-L-homoserine. Reaction R01771. No gene is listed for this step.
(7) O-Phospho-L-homoserine => L-Cystathionine. Reaction R13363. No gene is listed for this step.
(8) L-Cystathionine => L-Homocysteine. L-Cystathionine + H2O <=> L-Homocysteine + Ammonia + Pyruvate (R01286, EC 4.4.1.13). Catalysed by cysteine-S-conjugate beta-lyase: metC (REMIM1_CH01955); cysteine-S-conjugate beta-lyase: REMIM1_PE00500.
(9) L-Homocysteine => L-Methionine. 5-Methyltetrahydrofolate + L-Homocysteine <=> Tetrahydrofolate + L-Methionine (R00946, EC 2.1.1.13). Catalysed by 5-methyltetrahydrofolate--homocysteine methyltransferase: metH (REMIM1_CH02952).

Methionine degradation (module M00035, partly present)
(1) L-Methionine => S-Adenosyl-L-methionine. Orthophosphate + Diphosphate + S-Adenosyl-L-methionine <=> ATP + L-Methionine + H2O (R00177, EC 2.5.1.6). Catalysed by S-adenosylmethionine synthetase: metK (REMIM1_CH00376).
(2) S-Adenosyl-L-methionine => S-Adenosyl-L-homocysteine. Reaction R04858. No gene is listed for this step.
(3) S-Adenosyl-L-homocysteine => L-Homocysteine. S-Adenosyl-L-homocysteine + H2O <=> Adenosine + L-Homocysteine (R00192, EC 3.13.2.1). Catalysed by adenosylhomocysteinase: ahcY (REMIM1_CH00031).
(4) L-Serine + L-Homocysteine => L-Cystathionine. Reaction R01290. No gene is listed for this step.

Further reactions
  5'-Methylthioadenosine => 5-Methylthio-D-ribose. 5'-Methylthioadenosine + H2O <=> Adenine + 5-Methylthio-D-ribose (R01401, EC 3.2.2.9). Catalysed by adenosylhomocysteine nucleosidase: REMIM1_CH00302.
  5'-Methylthioadenosine => S-Methyl-5-thio-D-ribose 1-phosphate. 5'-Methylthioadenosine + Orthophosphate <=> Adenine + S-Methyl-5-thio-D-ribose 1-phosphate (R01402, EC 2.4.2.28). Catalysed by purine-nucleoside/S-methyl-5'-thioadenosine phosphorylase / adenosine deaminase: REMIM1_CH03066.
  4-Methylthio-2-oxobutanoic acid => L-Methionine. 4-Methylthio-2-oxobutanoic acid + L-Glutamate <=> L-Methionine + 2-Oxoglutarate (R07396, EC 2.6.1.57). Catalysed by aromatic-amino-acid transaminase: REMIM1_PF00646.
  S-Adenosyl-L-homocysteine => S-Ribosyl-L-homocysteine. S-Adenosyl-L-homocysteine + H2O <=> S-Ribosyl-L-homocysteine + Adenine (R00194, EC 3.2.2.9). Catalysed by adenosylhomocysteine nucleosidase: REMIM1_CH00302.
  L-Methionine => Methanethiol. L-Methionine + H2O <=> Methanethiol + Ammonia + 2-Oxobutanoate (R00654, EC 4.4.1.11). Catalysed by methionine-gamma-lyase: mdeA (REMIM1_PF00020).
  Methanethiol => L-Methionine. O-Acetyl-L-homoserine + Methanethiol <=> L-Methionine + Acetate (R00651, EC 2.5.1.49). Catalysed by O-acetylhomoserine (thiol)-lyase: REMIM1_PF00311, REMIM1_CH01593.
  S-Adenosyl-L-methionine => N-Acyl-L-homoserine lactone + 5'-Methylthioadenosine. Acyl-[acyl-carrier protein] + S-Adenosyl-L-methionine <=> Acyl-carrier protein + 5'-Methylthioadenosine + N-Acyl-L-homoserine lactone (R08940, EC 2.3.1.184). Catalysed by acyl homoserine lactone synthase: raiI-1 (REMIM1_CH02968); acyl homoserine lactone synthase: raiI-2 (REMIM1_PF00437); acyl homoserine lactone synthase: traI (REMIM1_PC00262).
  L-Homoserine => O-Acetyl-L-homoserine. Acetyl-CoA + L-Homoserine <=> CoA + O-Acetyl-L-homoserine (R01776, EC 2.3.1.31). Catalysed by homoserine O-succinyltransferase/O-acetyltransferase: metA.
  O-Acetyl-L-homoserine => L-Homocysteine. O-Acetyl-L-homoserine + Hydrogen sulfide <=> L-Homocysteine + Acetate (R01287, EC 2.5.1.49). Catalysed by O-acetylhomoserine (thiol)-lyase: REMIM1_PF00311, REMIM1_CH01593.
  O-Acetyl-L-homoserine => L-Homocysteine. O-Acetyl-L-homoserine + Thiosulfate + Thioredoxin + H+ <=> L-Homocysteine + Sulfite + Thioredoxin disulfide + Acetate (R02026). Catalysed by O-acetylhomoserine (thiol)-lyase: REMIM1_PF00311, REMIM1_CH01593.
  2-Oxobutanoate <=> (S)-2-Aminobutanoate. (S)-2-Aminobutanoate + 2-Oxoglutarate <=> 2-Oxobutanoate + L-Glutamate (R10991, EC 2.6.1.42). Catalysed by branched-chain amino acid aminotransferase: REMIM1_CH01197, ilvE (REMIM1_CH02772).
  (S)-2-Aminobutanoate => gamma-L-Glutamyl-L-2-aminobutyrate. ATP + L-Glutamate + (S)-2-Aminobutanoate <=> ADP + Orthophosphate + gamma-L-Glutamyl-L-2-aminobutyrate (R10993, EC 6.3.2.2). Catalysed by glutamate---cysteine ligase: gsh (REMIM1_CH00812).
  gamma-L-Glutamyl-L-2-aminobutyrate => Ophthalmate. ATP + gamma-L-Glutamyl-L-2-aminobutyrate + Glycine <=> ADP + Orthophosphate + Ophthalmate (R10994, EC 6.3.2.3). Catalysed by glutathione synthase: gshB (REMIM1_CH00326).
  O-Succinyl-L-homoserine => L-Homocysteine. O-Succinyl-L-homoserine + Hydrogen sulfide <=> L-Homocysteine + Succinate (R01288, EC 2.5.1.-). Catalysed by O-succinylhomoserine sulfhydrylase: metZ (REMIM1_CH00531).
  L-Cysteine <=> Pyruvate. L-Cysteine + H2O <=> Hydrogen sulfide + Pyruvate + Ammonia (R00782, EC 4.4.1.13). Catalysed by cysteine-S-conjugate beta-lyase: metC; cysteine-S-conjugate beta-lyase: REMIM1_PE00500.
  3-Sulfino-L-alanine => 3-Sulfinylpyruvate. 3-Sulfino-L-alanine + 2-Oxoglutarate <=> 3-Sulfinylpyruvate + L-Glutamate (R02619, EC 2.6.1.1). Catalysed by aspartate aminotransferase: aatA-1 (REMIM1_CH03040), aatA-2 (REMIM1_PF00156), aatA-3 (REMIM1_PF00168).
  Mercaptopyruvate => Pyruvate. Mercaptopyruvate + Thioredoxin <=> Hydrogen sulfide + Pyruvate + Thioredoxin disulfide (R03105, EC 2.8.1.2). Catalysed by thiosulfate/3-mercaptopyruvate sulfurtransferase: sseA (REMIM1_CH01817).
  L-Cysteine <=> Mercaptopyruvate. L-Cysteine + 2-Oxoglutarate <=> Mercaptopyruvate + Glutamate (R00896, EC 2.6.1.1). Catalysed by aspartate aminotransferase: aatA-1, aatA-2, aatA-3.
  L-Cysteate <=> 3-Sulfopyruvate. L-Cysteate + 2-Oxoglutarate <=> 3-Sulfopyruvate + L-Glutamate (R02433, EC 2.6.1.1). Catalysed by aspartate aminotransferase: aatA-1, aatA-2, aatA-3.
  L-Cystine => Thiocysteine. L-Cystine + H2O <=> Pyruvate + Ammonia + Thiocysteine (R02408, EC 4.4.1.13). Catalysed by cysteine-S-conjugate beta-lyase: metC; cysteine-S-conjugate beta-lyase: REMIM1_PE00500.
  L-Serine => Dehydroalanine. L-Serine <=> Dehydroalanine + H2O (R00590, EC 4.3.1.17). Catalysed by L-serine dehydratase: sdaA (REMIM1_CH02223); L-serine/L-threonine ammonia-lyase: REMIM1_CH04209.
  O-Phospho-L-serine <=> 3-Phosphonooxypyruvate. O-Phospho-L-serine + 2-Oxoglutarate <=> 3-Phosphonooxypyruvate + L-Glutamate (R04173, EC 2.6.1.52). Catalysed by phosphoserine aminotransferase: serC (REMIM1_CH03520).
  3-Phosphonooxypyruvate <=> 3-Phospho-D-glycerate. 3-Phospho-D-glycerate + NAD+ <=> 3-Phosphonooxypyruvate + NADH + H+ (R01513, EC 1.1.1.95). Catalysed by D-3-phosphoglycerate dehydrogenase / 2-oxoglutarate reductase: serA (REMIM1_CH03519), REMIM1_PF00924, REMIM1_PF00530.
  O-Phospho-L-serine => L-Cysteine. O-Phospho-L-serine + Hydrogen sulfide <=> L-Cysteine + Orthophosphate (R07274, EC 2.5.1.47). Catalysed by cysteine synthase: cysK, cysB.
  1-Aminocyclopropane-1-carboxylate => 2-Oxobutanoate. 1-Aminocyclopropane-1-carboxylate + H2O <=> 2-Oxobutanoate + Ammonia (R00997, EC 3.5.99.7). Catalysed by 1-aminocyclopropane-1-carboxylate deaminase: acdS (REMIM1_PE00376).
  (2R)-3-Sulfolactate <=> 3-Sulfopyruvate. (2R)-3-Sulfolactate + NAD+ <=> 3-Sulfopyruvate + NADH + H+ (R07136, EC 1.1.1.37). Catalysed by malate dehydrogenase: mdh (REMIM1_CH03984).

Modules complete in this genome
  Cysteine biosynthesis, serine => cysteine (M00021)
